NAD(+) biosynthesis in Probosciger aterrimus

Class: Cofactor biosynthesis. Proteins placed by automatic annotation (unreviewed entries).

Sub-pathway: nicotinamide D-ribonucleotide from 5-phospho-alpha-D-ribose 1-diphosphate and nicotinamide
Step 1 of 1: nicotinamide phosphoribosyltransferase (EC 2.4.2.12). Genes: Nampt (PROATE_R12232, A0A7K5F1Q8)
  beta-nicotinamide D-ribonucleotide + diphosphate = 5-phospho-alpha-D-ribose 1-diphosphate + nicotinamide + H(+) [RHEA:16149]

Sub-pathway: nicotinate D-ribonucleotide from nicotinate
Step 1 of 1: nicotinate phosphoribosyltransferase (EC 6.3.4.21). Genes: Naprt (PROATE_R13162, A0A7K5FUH4)
  5-phospho-alpha-D-ribose 1-diphosphate + nicotinate + ATP + H2O = nicotinate beta-D-ribonucleotide + ADP + phosphate + diphosphate [RHEA:36163]

Sub-pathway: deamido-NAD(+) from nicotinate D-ribonucleotide
Step 1 of 1: nicotinate-nucleotide adenylyltransferase (EC 2.7.7.18); nicotinamide-nucleotide adenylyltransferase (EC 2.7.7.1). Genes: Nmnat3 (PROATE_R13287, A0A7K5F0K9), Nmnat1 (PROATE_R01552, A0A7K5F1E4), Nmnat2 (PROATE_R13773, A0A7K5FA26)
  nicotinate beta-D-ribonucleotide + ATP + H(+) = deamido-NAD(+) + diphosphate [RHEA:22860]
  beta-nicotinamide D-ribonucleotide + ATP + H(+) = diphosphate + NAD(+) [RHEA:21360]

Not placed at a step:
Other members. Genes: Nadsyn1 (PROATE_R01148, A0A7K5F8K9), Qprt (PROATE_R07047, A0A7K5G1T4)
